Pathway: beta-Alanine metabolism - Zalophus californianus (California sea lion)
KEGG pathway zca00410
Organism: Zalophus californianus (California sea lion) (Eukaryotes > Animals > Mammals > Carnivora)
Projected from a reference pathway through KEGG orthologs, so not all of it need apply to this organism.
Class: Metabolism > Metabolism of other amino acids

Pyrimidine degradation, uracil => beta-alanine, thymine => 3-aminoisobutanoate (module M00046, complete in this genome)
1) Uracil <=> 5,6-Dihydrouracil. 5,6-Dihydrouracil + NADP+ <=> Uracil + NADPH + H+ (R00978, EC 1.3.1.2). Catalysed by dihydropyrimidine dehydrogenase (NADP+): DPYD (113935827).
2) 5,6-Dihydrouracil <=> 3-Ureidopropionate. 5,6-Dihydrouracil + H2O <=> 3-Ureidopropionate (R02269, EC 3.5.2.2). Catalysed by dihydropyrimidinase: DPYS (113933965).
3) 3-Ureidopropionate <=> beta-Alanine. 3-Ureidopropionate + H2O <=> beta-Alanine + CO2 + Ammonia (R00905, EC 3.5.1.6). Catalysed by beta-ureidopropionase: UPB1 (113912770), 113937664.
4) New starting compound: Thymine => (R)-5,6-Dihydrothymine. (R)-5,6-Dihydrothymine + NADP+ <=> Thymine + NADPH + H+ (R01415, EC 1.3.1.2). Catalysed by dihydropyrimidine dehydrogenase (NADP+): DPYD.
5) (R)-5,6-Dihydrothymine => (R)-3-Ureidoisobutyrate. (R)-5,6-Dihydrothymine + H2O <=> (R)-3-Ureidoisobutyrate (R03055, EC 3.5.2.2). Catalysed by dihydropyrimidinase: DPYS.
6) (R)-3-Ureidoisobutyrate => (R)-3-Amino-2-methylpropanoate. (R)-3-Ureidoisobutyrate + H2O <=> (R)-3-Amino-2-methylpropanoate + CO2 + Ammonia (R04666, EC 3.5.1.6). Catalysed by beta-ureidopropionase: UPB1, 113937664.

Malonate semialdehyde pathway, propanoyl-CoA => acetyl-CoA (module M00013, partly present)
1) Propanoyl-CoA <=> Propenoyl-CoA. Electron-transferring flavoprotein + Propanoyl-CoA <=> Reduced electron-transferring flavoprotein + Propenoyl-CoA (R04432, EC 1.3.8.1). Catalysed by butyryl-CoA dehydrogenase: ACADS (113913256). Alternatively: Propanoyl-CoA + Oxygen <=> Propenoyl-CoA + Hydrogen peroxide (R12356, EC 1.3.3.6). Catalysed by acyl-CoA oxidase: ACOX3 (113925827), ACOX1 (113939282).
2) Propenoyl-CoA <=> 3-Hydroxypropionyl-CoA. 3-Hydroxypropionyl-CoA <=> Propenoyl-CoA + H2O (R03045, EC 4.2.1.17). Catalysed by enoyl-CoA hydratase: ECHS1 (113923856); enoyl-CoA hydratase / 3-hydroxyacyl-CoA dehydrogenase / 3,2-trans-enoyl-CoA isomerase: EHHADH (113918332); enoyl-CoA hydratase / long-chain 3-hydroxyacyl-CoA dehydrogenase: HADHA (113938677).
3) 3-Hydroxypropionyl-CoA <=> 3-Hydroxypropanoate. 3-Hydroxypropanoate + CoA <=> 3-Hydroxypropionyl-CoA + H2O (R03158, EC 3.1.2.4). Catalysed by 3-hydroxyisobutyryl-CoA hydrolase: HIBCH (113920331).
4) 3-Hydroxypropanoate <=> 3-Oxopropanoate. Reaction R01608. No gene is listed for this step.
5) 3-Oxopropanoate => Acetyl-CoA. 3-Oxopropanoate + CoA + NAD+ <=> Acetyl-CoA + CO2 + NADH + H+ (R00705, EC 1.2.1.18, 1.2.1.27). Catalysed by malonate-semialdehyde dehydrogenase (acetylating) / methylmalonate-semialdehyde dehydrogenase: ALDH6A1 (113909027). Alternatively: 3-Oxopropanoate + CoA + NADP+ <=> Acetyl-CoA + CO2 + NADPH + H+ (R00706, EC 1.2.1.18). Catalysed by malonate-semialdehyde dehydrogenase (acetylating) / methylmalonate-semialdehyde dehydrogenase: ALDH6A1.

Further reactions
beta-Alanine <=> 3-Oxopropanoate. beta-Alanine + 2-Oxoglutarate <=> 3-Oxopropanoate + L-Glutamate (R00908, EC 2.6.1.19). Catalysed by 4-aminobutyrate aminotransferase / (S)-3-amino-2-methylpropionate transaminase: ABAT (113932698).
beta-Alanine <=> beta-Alanyl-L-lysine. ATP + L-Lysine + beta-Alanine <=> ADP + Orthophosphate + beta-Alanyl-L-lysine (R00910, EC 6.3.2.11). Catalysed by carnosine synthase: CARNS1 (113914532).
beta-Alanine => beta-Alanyl-L-arginine. ATP + L-Arginine + beta-Alanine <=> ADP + Orthophosphate + beta-Alanyl-L-arginine (R00912, EC 6.3.2.11). Catalysed by carnosine synthase: CARNS1.
beta-Alanine => Carnosine. ATP + L-Histidine + beta-Alanine <=> ADP + Orthophosphate + Carnosine (R01164, EC 6.3.2.11). Catalysed by carnosine synthase: CARNS1.
Carnosine => beta-Alanine + L-Histidine. Carnosine + H2O <=> beta-Alanine + L-Histidine (R01166, EC 3.4.13.18, 3.4.13.20). Catalysed by beta-Ala-His dipeptidase: CNDP1 (113912534); cytosolic nonspecific dipeptidase: CNDP2 (113912663).
beta-Alanine => beta-Alanyl-N(pi)-methyl-L-histidine. ATP + N(pi)-Methyl-L-histidine + beta-Alanine <=> ADP + Orthophosphate + beta-Alanyl-N(pi)-methyl-L-histidine (R03286, EC 6.3.2.11). Catalysed by carnosine synthase: CARNS1.
beta-Alanyl-N(pi)-methyl-L-histidine => beta-Alanine. beta-Alanyl-N(pi)-methyl-L-histidine + H2O <=> beta-Alanine + N(pi)-Methyl-L-histidine (R03288, EC 3.4.13.20). Catalysed by beta-Ala-His dipeptidase: CNDP1.
L-Aspartate => beta-Alanine. L-Aspartate <=> beta-Alanine + CO2 (R00489, EC 4.1.1.11, 4.1.1.15). Catalysed by glutamate decarboxylase: GAD2 (113923008), GAD1 (113919900); sulfinoalanine decarboxylase / aspartate 1-decarboxylase: GADL1 (113917604), CSAD (113921290).
Malonyl-CoA => Acetyl-CoA. Malonyl-CoA <=> Acetyl-CoA + CO2 (R00233, EC 4.1.1.9). Catalysed by malonyl-CoA decarboxylase: MLYCD (113935465).
Spermine => Spermidine + 3-Aminopropanal. Spermine + Oxygen + H2O <=> Spermidine + 3-Aminopropanal + Hydrogen peroxide (R09076, EC 1.5.3.16). Catalysed by spermine oxidase: SMOX (113937906).
3-Aminopropanal => beta-Alanine. 3-Aminopropanal + NAD+ + H2O <=> beta-Alanine + NADH + H+ (R00904, EC 1.2.1.3, 1.2.1.5). Catalysed by aldehyde dehydrogenase (NAD+): ALDH1B1 (113934965), 118356790, 118357261, 113922238, ALDH3A2 (113939699), 113917624, 118356251, ALDH2 (113912476), ALDH16A1 (113936072); aldehyde dehydrogenase (NAD(P)+): ALDH3A1 (113939433), ALDH3B1 (113914352), ALDH3B2 (113914500); aldehyde dehydrogenase family 9 member A1: ALDH9A1 (113933528); aldehyde dehydrogenase family 7 member A1: ALDH7A1 (113928974).
4-Aminobutyraldehyde => 4-Aminobutanoate. 4-Aminobutyraldehyde + NAD+ + H2O <=> 4-Aminobutanoate + NADH + H+ (R02549, EC 1.2.1.3). Catalysed by aldehyde dehydrogenase (NAD+): ALDH1B1, 118356790, 118357261, 113922238, ALDH3A2, 113917624, 118356251, ALDH2, ALDH16A1; aldehyde dehydrogenase family 9 member A1: ALDH9A1; aldehyde dehydrogenase family 7 member A1: ALDH7A1.
1,3-Diaminopropane => 3-Aminopropanal. 1,3-Diaminopropane + Oxygen + H2O <=> 3-Aminopropanal + Ammonia + Hydrogen peroxide (R03139, EC 1.4.3.21). Catalysed by primary-amine oxidase: AOC2 (113939537), AOC3 (113939058), 113939057.

Compounds on the reference map, across all species
Acetyl-CoA; L-Aspartate; Malonyl-CoA; beta-Alanine; Propanoyl-CoA; Uracil; L-Histidine; 3-Oxopropanoate; Spermidine; 4-Aminobutanoate; Malonate; Carnosine; 5,6-Dihydrouracil; 4-Aminobutyraldehyde; Spermine; Propynoate; Pantothenate; Propenoyl-CoA; 1,3-Diaminopropane; 3-Hydroxypropanoate; N-Acetyl-beta-alanine; beta-Alanyl-N(pi)-methyl-L-histidine; beta-Alanyl-CoA; 3-Ureidopropionate; D-4'-Phosphopantothenate; Quinolinate; beta-Alanyl-L-arginine; beta-Alanyl-L-lysine; 3-Aminopropanal; 3-Hydroxypropionyl-CoA; beta-Nitropropanoate; 3-Aminopropiononitrile

Modules complete in this genome
Pyrimidine degradation, uracil => beta-alanine, thymine => 3-aminoisobutanoate (M00046)

Related pathways
Fatty acid biosynthesis; Pyrimidine metabolism; Alanine, aspartate and glutamate metabolism; Arginine and proline metabolism; Propanoate metabolism; Pantothenate and CoA biosynthesis
